Propanoate degradation in Phytopseudomonas flavescens

Class: Organic acid metabolism. Proteins placed by automatic annotation (unreviewed entries).

Member: aconitate hydratase (EC 4.2.1.3); 2-methylisocitrate dehydratase (EC 4.2.1.99). Genes: FHR27_001248 (A0A7Z0BQ07)
  citrate = D-threo-isocitrate [RHEA:10336]
  (2S,3R)-3-hydroxybutane-1,2,3-tricarboxylate = 2-methyl-cis-aconitate + H2O [RHEA:17941]
Member: methylisocitrate lyase (EC 4.1.3.30). Genes: prpB (FHR27_001153, A0A7Y9XJH9)
  (2S,3R)-3-hydroxybutane-1,2,3-tricarboxylate = pyruvate + succinate [RHEA:16809]
